# Amino acid metabolism > biosynthesis > aspartate family > aspartate-derived amino acids > methionine > S-methylmethionine cycle > methionine S-methyltransferase

Organism: Beta vulgaris
Source: MapMan bin assignment (PLAZA 5.0)

Genes assigned to this bin (1):
- EL10Ac6g13966

Identifier: 4.1.2.2.6.3.2
Parent bin: Amino acid metabolism > biosynthesis > aspartate family > aspartate-derived amino acids > methionine > S-methylmethionine cycle
